# Ribosome biogenesis in eukaryotes - Aeromonas dhakensis
KEGG pathway adh03008
Organism: Aeromonas dhakensis (Prokaryotes > Bacteria > other Gammaproteobacteria > Aeromonas)
Derived from the reference map by orthology, which does not show that the pathway is active here.
Class: Genetic Information Processing > Translation

[Genes]
* CK627_07925: ribonuclease III [K03685; EC 3.1.26.3]
* CK627_08460: oligoribonuclease [K13288; EC 3.1.-.-]
* CK627_14295: serine protein kinase RIO [K07178; EC 2.7.11.1]
